Gluconeogenesis in Aspergillus pseudonomiae

Class: Carbohydrate biosynthesis. Proteins placed by automatic annotation (unreviewed entries).

Member: pyruvate, water dikinase (EC 2.7.9.2). Genes: BDV37DRAFT_252746 (A0A5N7D7F5)
  pyruvate + ATP + H2O = phosphoenolpyruvate + AMP + phosphate + 2 H(+) [RHEA:11364]
Member: triose-phosphate isomerase (EC 5.3.1.1). Genes: BDV37DRAFT_32214 (A0A5N7CW03), BDV37DRAFT_41839 (A0A5N7CWR5)
  D-glyceraldehyde 3-phosphate = dihydroxyacetone phosphate [RHEA:18585]
Member: phosphoenolpyruvate carboxykinase (ATP) (EC 4.1.1.49). Genes: BDV37DRAFT_278042 (A0A5N6ICN1)
  oxaloacetate + ATP = phosphoenolpyruvate + ADP + CO2 [RHEA:18617]
Member: pyruvate carboxylase (EC 6.4.1.1). Genes: BDV37DRAFT_116428 (A0A5N6IHL4)
  hydrogencarbonate + pyruvate + ATP = oxaloacetate + ADP + phosphate + H(+) [RHEA:20844]
